Organism: Sunxiuqinia elliptica. Proteins placed by automatic annotation (unreviewed entries).

Sub-pathway: CTP from cytidine
Step 1 of 3: uridine/cytidine kinase (EC 2.7.1.48). Genes: SAMN05216283_102629 (A0A1I2FVX7)
  cytidine + ATP = CMP + ADP + H(+) [RHEA:24674]
  uridine + ATP = UMP + ADP + H(+) [RHEA:16825]

Pathway: CTP biosynthesis via salvage pathway (pyrimidine metabolism) in Sunxiuqinia elliptica.
